# Cellular respiration > oxidative phosphorylation > NADH dehydrogenase complex > non-core modules > component NduFS6

Organism: Marchantia polymorpha
Source: MapMan bin assignment (PLAZA 5.0)

Genes assigned to this bin (1):
- Mapoly0006s0269

Identifier: 2.4.1.4.5
Parent bin: Cellular respiration > oxidative phosphorylation > NADH dehydrogenase complex > non-core modules
